Organism: Syntrophothermus lipocalidus DSM 12680, genome GCF_000092405.1 (Clostridia); 6 of 9 orthologous groups of one pathway present.

- FolE, GTP cyclohydrolase I (COG0302; EC 3.5.4.16): SLIP_RS06000 (WP_013175386.1, 188 aa)
- NIF3, GTP cyclohydrolase II (COG0327; EC 3.5.4.16): SLIP_RS07900 (WP_013175755.1, 371 aa), SLIP_RS08565 (WP_013175879.1, 319 aa)
- FolB, Dihydroneopterin aldolase (COG1539; EC 4.1.2.25): SLIP_RS00685 (WP_013174337.1, 121 aa)
- FolK, 7,8-dihydro-6-hydroxymethylpterin-pyrophosphokinase (COG0801; EC 2.7.6.3): SLIP_RS00690 (WP_013174338.1, 173 aa)
- FolP, Dihydropteroate synthase (COG0294; EC 2.5.1.15): SLIP_RS00680 (WP_013174336.1, 395 aa)
- FolC, Folylpolyglutamate synthase/Dihydrofolate synthase (COG0285; EC 6.3.2.12;EC 6.3.2.17): SLIP_RS03330 (WP_013174866.1, 419 aa)
Not found in this genome: FolE2 (COG1469), PhoA (COG1785), FolA (COG0262)

Pathway or system: Folate biosynthesis.
